# Protein translocation > chloroplast > thylakoid membrane SRP insertion system > stromal sorting factor (STIC2)

Organism: Pisum sativum
Source: MapMan bin assignment (PLAZA 5.0)

Genes assigned to this bin (2):
- Psat1g022480
- Psat4g009640

Identifier: 23.1.7.2
Parent bin: Protein translocation > chloroplast > thylakoid membrane SRP insertion system
